Organism: Oryza sativa Japonica Group

Receptors in cell-cell communication lists:
Os08g0139200: listed by PlantPhoneDB; from orthologs

Ligand: Os03g0234900